Clusters of the STRING functional association network
Organism: Drosophila melanogaster

Mixed, incl. Mind bomb, SH3 repeat domain, and Siva: schuy, t-cup, mib2, d-cup, CG13373, koko, f-cup
Mixed, incl. Metallo-beta-lactamase superfamily, and Alkaline phosphatase homologues: CG12010, CG32119, CG7557, CG12375, CG14286, Alp12
